# Phytohormone action > abscisic acid > biosynthesis

Organism: Aegilops tauschii
Source: MapMan bin assignment (PLAZA 5.0)

Phytohormone action > abscisic acid > biosynthesis > zeaxanthin epoxidase (ABA1) (1):
AET2Gv20718600

Phytohormone action > abscisic acid > biosynthesis > neoxanthin synthase (ABA4) (1):
AET3Gv20070600

Phytohormone action > abscisic acid > biosynthesis > neoxanthin biosynthesis cofactor (NXD1) (1):
- AET1Gv20438600

Phytohormone action > abscisic acid > biosynthesis > neoxanthin cleavage protein (4):
- AET2Gv20025800
- AET2Gv20565300
- AET5Gv20099800
- AET5Gv20874800

Phytohormone action > abscisic acid > biosynthesis > xanthoxin oxidase (ABA2) (1):
AET5Gv21079700

Phytohormone action > abscisic acid > biosynthesis > xanthoxin oxidase molybdopterin sulfurase (ABA3) (1):
AET7Gv21156800

Phytohormone action > abscisic acid > biosynthesis > abscisic aldehyde oxidase (3):
- AET2Gv20554400
- AET5Gv20994800
- AET7Gv21248100

Identifier: 11.1.1
Parent bin: Phytohormone action > abscisic acid
Child terms with annotated genes: Phytohormone action > abscisic acid > biosynthesis > zeaxanthin epoxidase (ABA1) (1); Phytohormone action > abscisic acid > biosynthesis > neoxanthin synthase (ABA4) (1); Phytohormone action > abscisic acid > biosynthesis > neoxanthin biosynthesis cofactor (NXD1) (1); Phytohormone action > abscisic acid > biosynthesis > neoxanthin cleavage protein (4); Phytohormone action > abscisic acid > biosynthesis > xanthoxin oxidase (ABA2) (1); Phytohormone action > abscisic acid > biosynthesis > xanthoxin oxidase molybdopterin sulfurase (ABA3) (1); Phytohormone action > abscisic acid > biosynthesis > abscisic aldehyde oxidase (3)
